Pathway: Biosynthesis of various plant secondary metabolites - Alicyclobacillus dauci
KEGG pathway adau00999
Organism: Alicyclobacillus dauci (Prokaryotes > Bacteria > Bacilli > Alicyclobacillus)
Genes are placed on KEGG's reference pathway by orthology. The organism may not use every step.
Class: Metabolism > Biosynthesis of other secondary metabolites

## Reactions
L-Methionine => S-Adenosyl-L-methionine. Orthophosphate + Diphosphate + S-Adenosyl-L-methionine <=> ATP + L-Methionine + H2O (R00177, EC 2.5.1.6). Catalysed by S-adenosylmethionine synthetase: metK (NZD86_03955).
cis-beta-D-Glucosyl-2-hydroxycinnamate => cis-2-Hydroxycinnamate. cis-beta-D-Glucosyl-2-hydroxycinnamate + H2O <=> cis-2-Hydroxycinnamate + D-Glucose (R04998, EC 3.2.1.21). Catalysed by beta-glucosidase: NZD86_03595.
